Organism: Sebaldella termitidis ATCC 33386, genome GCF_000024405.1 (Fusobacteriota); 3 of 4 orthologous groups of one pathway present.

- SerA, Phosphoglycerate dehydrogenase (COG0111; EC 1.1.1.95): STERM_RS04665 (WP_012860409.1, 326 aa), STERM_RS13260 (WP_012862138.1, 528 aa), STERM_RS14875 (WP_012862445.1, 313 aa), STERM_RS17535 (WP_012862967.1, 355 aa)
- SerB, Phosphoserine phosphatase (COG0560; EC 3.1.3.3): STERM_RS03160 (WP_012860113.1, 217 aa), STERM_RS06725 (WP_012860828.1, 325 aa), STERM_RS07775 (WP_012861039.1, 242 aa), STERM_RS16485 (WP_012862762.1, 424 aa), STERM_RS17245 (WP_041310095.1, 327 aa)
- GlyA, Glycine/serine hydroxymethyltransferase (COG0112; EC 2.1.2.1): STERM_RS11440 (WP_012861775.1, 413 aa)
Not found in this genome: SerC (COG1932)

Pathway or system: Serine biosynthesis.
